Pathways in cancer - Ursus maritimus (polar bear) (part 2 of 2)
KEGG pathway umr05200
Organism: Ursus maritimus (polar bear) (Eukaryotes > Animals > Mammals > Carnivora)
Projected from a reference pathway through KEGG orthologs, so not all of it need apply to this organism.

## Genes
LEF1 (103661728): lymphoid enhancer-binding factor 1 isoform X1 [K04492]
CTBP2 (103659474): C-terminal-binding protein 2 isoform X1 [K04496; EC 1.1.1.428]
CTBP1 (103676926): C-terminal-binding protein 1 isoform X1 [K04496; EC 1.1.1.428]
CREBBP (103668810): CREB-binding protein [K04498; EC 2.3.1.48]
EP300 (103674159): histone acetyltransferase p300 [K04498; EC 2.3.1.48]
SMAD2 (103663939): mothers against decapentaplegic homolog 2 isoform X1 [K04500]
SMAD4 (103664305): mothers against decapentaplegic homolog 4 [K04501]
CCND1 (103671139): G1/S-specific cyclin-D1 [K04503]
PPARD (103665463): peroxisome proliferator-activated receptor delta [K04504]
RHOA (103674825): transforming protein RhoA [K04513]
ROCK1 (103662842): rho-associated protein kinase 1 isoform X3 [K04514; EC 2.7.11.39]
CAMK2D (103661761): calcium/calmodulin-dependent protein kinase type II subunit delta isoform X3 [K04515; EC 2.7.11.17]
CAMK2A (103664598): calcium/calmodulin-dependent protein kinase type II subunit alpha [K04515; EC 2.7.11.17]
CAMK2G (103668027): calcium/calmodulin-dependent protein kinase type II subunit gamma isoform X1 [K04515; EC 2.7.11.17]
CAMK2B (103674683): calcium/calmodulin-dependent protein kinase type II subunit beta isoform X1 [K04515; EC 2.7.11.17]
GNB1 (103682042): guanine nucleotide-binding protein G(I)/G(S)/G(T) subunit beta-1 [K04536]
GNB2 (103670041): guanine nucleotide-binding protein G(I)/G(S)/G(T) subunit beta-2 [K04537]
GNB4 (103676121): guanine nucleotide-binding protein subunit beta-4 isoform X1 [K04538]
GNB5 (103676755): guanine nucleotide-binding protein subunit beta-5 isoform X1 [K04539]
GNG3 (103678196): guanine nucleotide-binding protein G(I)/G(S)/G(O) subunit gamma-3 [K04540]
GNG4 (103661898): guanine nucleotide-binding protein G(I)/G(S)/G(O) subunit gamma-4 [K04541]
GNG5 (103663109): guanine nucleotide-binding protein G(I)/G(S)/G(O) subunit gamma-5 [K04542]
GNG7 (103681653): guanine nucleotide-binding protein G(I)/G(S)/G(O) subunit gamma-7 [K04543]
GNG8 (103657071): guanine nucleotide-binding protein G(I)/G(S)/G(O) subunit gamma-8 [K04544]
103663361: guanine nucleotide-binding protein G(I)/G(S)/G(O) subunit gamma-10 [K04545]
GNG10 (103678657): guanine nucleotide-binding protein G(I)/G(S)/G(O) subunit gamma-10 [K04545]
103658734: guanine nucleotide-binding protein G(I)/G(S)/G(O) subunit gamma-11 [K04546]
GNG13 (103668461): guanine nucleotide-binding protein G(I)/G(S)/G(O) subunit gamma-13 [K04547]
103658731: guanine nucleotide-binding protein G(T) subunit gamma-T1 [K04548]
GNGT2 (103660550): guanine nucleotide-binding protein G(I)/G(S)/G(O) subunit gamma-T2 [K04549]
BCL2L1 (103674345): bcl-2-like protein 1 isoform X2 [K04570]
GNAI1 (103658775): guanine nucleotide-binding protein G(i) subunit alpha-1 [K04630]
GNAI2 (103674803): guanine nucleotide-binding protein G(i) subunit alpha-2 [K04630]
GNAI3 (103675000): guanine nucleotide-binding protein G(i) subunit alpha-3 [K04630]
103670935: guanine nucleotide-binding protein G(s) subunit alpha [K04632]
103670936: guanine nucleotide-binding protein G(s) subunit alpha [K04632]
GNAQ (103663281): guanine nucleotide-binding protein G(q) subunit alpha [K04634]
GNA11 (103681813): guanine nucleotide-binding protein subunit alpha-11 [K04635]
GNA13 (103665670): guanine nucleotide-binding protein subunit alpha-13 [K04639]
BMP4 (103672975): bone morphogenetic protein 4 isoform X1 [K04662]
TGFBR1 (103678627): TGF-beta receptor type-1 isoform X1 [K04674; EC 2.7.11.30]
SP1 (103675530): transcription factor Sp1 [K04684]
103679831: cyclin-dependent kinase inhibitor 2B [K04685]
IFNG (103656858): interferon gamma [K04687]
RPS6KB1 (103667329): ribosomal protein S6 kinase beta-1 isoform X1 [K04688; EC 2.7.11.1]
RPS6KB2 (103679516): ribosomal protein S6 kinase beta-2 isoform X1 [K04688; EC 2.7.11.1]
STAT3 (103672573): signal transducer and activator of transcription 3 isoform X1 [K04692]
103665531: serine/threonine-protein kinase pim-1 [K04702; EC 2.7.11.1]
CBL (103662312): E3 ubiquitin-protein ligase CBL isoform X1 [K04707; EC 2.3.2.27]
XIAP (103680228): E3 ubiquitin-protein ligase XIAP [K04725; EC 2.3.2.27]
BID (103675694): BH3-interacting domain death agonist [K04726]
NFKBIA (103666055): NF-kappa-B inhibitor alpha [K04734]
RELA (103679584): transcription factor p65 [K04735]
103670504: interleukin 3 [K04736]
IL3RA (103666330): interleukin-3 receptor subunit alpha [K04737]
CSF2RB (103676415): cytokine receptor common subunit beta [K04738]
IL6R (103668717): interleukin-6 receptor subunit alpha isoform X1 [K05055]
IL6ST (103663669): interleukin-6 receptor subunit beta isoform X1 [K05060]
CSF3R (103666378): granulocyte colony-stimulating factor receptor isoform X1 [K05061]
IL12RB1 (103674947): interleukin-12 receptor subunit beta-1 isoform X1 [K05063]
IL12RB2 (103663034): interleukin-12 receptor subunit beta-2 isoform X1 [K05064]
IL23R (103663036): interleukin-23 receptor [K05065]
CSF2RA (103666290): granulocyte-macrophage colony-stimulating factor receptor subunit alpha isoform X1 [K05066]
103666329: granulocyte-macrophage colony-stimulating factor receptor subunit alpha-like [K05066]
IL5RA (103674266): interleukin-5 receptor subunit alpha isoform X1 [K05067]
IL2RA (103676245): interleukin-2 receptor subunit alpha isoform X1 [K05068]
IL2RB (103676409): interleukin-2 receptor subunit beta isoform X1 [K05069]
IL2RG (103682591): cytokine receptor common subunit gamma isoform X1 [K05070]
IL4R (103657902): interleukin-4 receptor subunit alpha isoform X1 [K05071]
IL7R (103664716): interleukin-7 receptor subunit alpha isoform X1 [K05072]
IL15RA (103676282): LOW QUALITY PROTEIN: interleukin-15 receptor subunit alpha [K05074]
IL13RA1 (103677732): interleukin-13 receptor subunit alpha-1 isoform X1 [K05076]
EPOR (103678709): erythropoietin receptor isoform X1 [K05079]
ERBB2 (103661560): receptor tyrosine-protein kinase erbB-2 [K05083; EC 2.7.10.1]
IGF1R (103660044): insulin-like growth factor 1 receptor [K05087; EC 2.7.10.1]
PDGFRB (103664600): platelet-derived growth factor receptor beta isoform X1 [K05089; EC 2.7.10.1]
CSF1R (103664603): macrophage colony-stimulating factor 1 receptor isoform X1 [K05090; EC 2.7.10.1]
KIT (103672804): mast/stem cell growth factor receptor Kit isoform X1 [K05091; EC 2.7.10.1]
FLT3 (103664318): receptor-type tyrosine-protein kinase FLT3 [K05092; EC 2.7.10.1]
FGFR2 (103657802): LOW QUALITY PROTEIN: fibroblast growth factor receptor 2 [K05093; EC 2.7.10.1]
FGFR3 (103676958): fibroblast growth factor receptor 3 [K05094; EC 2.7.10.1]
FGFR4 (103664454): fibroblast growth factor receptor 4 [K05095; EC 2.7.10.1]
FLT4 (103680018): vascular endothelial growth factor receptor 3 [K05097; EC 2.7.10.1]
MET (103676585): hepatocyte growth factor receptor [K05099; EC 2.7.10.1]
ALK (103671905): ALK tyrosine kinase receptor [K05119; EC 2.7.10.1]
RET (103668071): proto-oncogene tyrosine-protein kinase receptor Ret [K05126; EC 2.7.10.1]
IFNAR1 (103673220): interferon alpha/beta receptor 1 isoform X1 [K05130]
IFNAR2 (103673110): interferon alpha/beta receptor 2 isoform X2 [K05131]
IFNGR1 (103663370): interferon gamma receptor 1 [K05132]
IFNGR2 (103673221): interferon gamma receptor 2 [K05133]
IL6 (103658871): interleukin-6 [K05405]
IL12A (103681335): interleukin-12 subunit alpha [K05406]
103662147: interferon alpha [K05414]
103662148: interferon alpha [K05414]
103662149: interferon alpha [K05414]
103666985: interferon alpha [K05414]
103680385: interferon alpha [K05414]
103680386: interferon alpha [K05414]
121103043: interferon alpha [K05414]
IL12B (103664531): interleukin-12 subunit beta isoform X1 [K05425]
IL23A (103656219): interleukin-23 subunit alpha [K05426]
IL5 (103663836): interleukin-5 [K05428]
IL2 (103661804): interleukin-2 [K05429]
IL4 (103663832): interleukin-4 [K05430]
IL7 (103661362): interleukin-7 [K05431]
IL15 (103657977): interleukin-15 isoform X1 [K05433]
IL13 (103663833): LOW QUALITY PROTEIN: interleukin-13 [K05435]
EPO (103670120): LOW QUALITY PROTEIN: erythropoietin [K05437]
VEGFA (103664148): LOW QUALITY PROTEIN: vascular endothelial growth factor A [K05448]
VEGFD (103668144): vascular endothelial growth factor D isoform X1 [K05449]
VEGFC (103679375): vascular endothelial growth factor C [K05449]
FLT3LG (103657125): LOW QUALITY PROTEIN: fms-related tyrosine kinase 3 ligand [K05454]
IGF1 (103676495): insulin-like growth factor I isoform X1 [K05459]
HGF (103658669): hepatocyte growth factor isoform X2 [K05460]
KITLG (103660144): LOW QUALITY PROTEIN: kit ligand [K05461]
LAMC1 (103672511): laminin subunit gamma-1 [K05635]
LAMB1 (103674704): laminin subunit beta-1 isoform X1 [K05636]
LAMA2 (103663512): laminin subunit alpha-2 [K05637]
LAMA1 (103664656): laminin subunit alpha-1 [K05637]
NFE2L2 (103659605): nuclear factor erythroid 2-related factor 2 isoform X2 [K05638]
CDH1 (103673623): cadherin-1 isoform X1 [K05689]
103673974: cadherin 1, type 1, E-cadherin [K05689]
CTNNA1 (103663779): catenin alpha-1 isoform X1 [K05691]
CTNNA3 (103667757): catenin alpha-3 [K05691]
CTNNA2 (103671441): catenin alpha-2 isoform X2 [K05691]
FN1 (103662788): fibronectin isoform X1 [K05717]
ITGB1 (103656511): integrin beta-1 [K05719]
PTK2 (103670589): focal adhesion kinase 1 isoform X1 [K05725; EC 2.7.10.2]
103673552: 1-phosphatidylinositol 4,5-bisphosphate phosphodiesterase beta-2 [K05858; EC 3.1.4.11]
PLCB1 (103674425): 1-phosphatidylinositol 4,5-bisphosphate phosphodiesterase beta-1 isoform X1 [K05858; EC 3.1.4.11]
PLCB4 (103674426): 1-phosphatidylinositol 4,5-bisphosphate phosphodiesterase beta-4 [K05858; EC 3.1.4.11]
PLCB3 (103679549): 1-phosphatidylinositol 4,5-bisphosphate phosphodiesterase beta-3 [K05858; EC 3.1.4.11]
121099746: 1-phosphatidylinositol 4,5-bisphosphate phosphodiesterase beta-2 isoform X1 [K05858; EC 3.1.4.11]
PLCG2 (103662093): 1-phosphatidylinositol 4,5-bisphosphate phosphodiesterase gamma-2 isoform X1 [K05859; EC 3.1.4.11]
DLL1 (103660784): delta-like protein 1 isoform X1 [K06051]
DLL3 (103661087): delta-like protein 3 [K06051]
DLL4 (103673543): delta-like protein 4 [K06051]
JAG1 (103674543): protein jagged-1 [K06052]
HES1 (103676171): transcription factor HES-1 [K06054]
HES5 (121099812): transcription factor HES-5 [K06055]
HDAC1 (103666443): histone deacetylase 1 [K06067; EC 3.5.1.98]
HDAC2 (103676974): histone deacetylase 2 [K06067; EC 3.5.1.98]
PTCH1 (103682234): LOW QUALITY PROTEIN: protein patched homolog 1 [K06225]
SMO (103676698): smoothened homolog [K06226]
SUFU (103659044): suppressor of fused [K06229]
103674694: zinc finger protein GLI3 [K06230]
HHIP (103657987): hedgehog interacting protein [K06231]
COL4A2 (103657624): collagen alpha-2(IV) chain [K06237]
COL4A1 (103657625): collagen alpha-1(IV) chain isoform X1 [K06237]
COL4A3 (103662858): LOW QUALITY PROTEIN: collagen alpha-3(IV) chain [K06237]
COL4A4 (103662859): collagen alpha-4(IV) chain [K06237]
COL4A5 (103668926): collagen alpha-5(IV) chain [K06237]
103668927: collagen type IV alpha [K06237]
103660581: laminin, alpha 3/5 [K06240]
LAMA3 (103664853): laminin subunit alpha-3 [K06240]
LAMA4 (103676980): laminin subunit alpha-4 [K06241]
LAMB2 (103675103): laminin subunit beta-2 [K06243]
LAMB3 (103672489): laminin subunit beta-3 [K06244]
LAMB4 (103674619): LOW QUALITY PROTEIN: laminin subunit beta-4 [K06245]
LAMC2 (103672510): laminin subunit gamma-2 [K06246]
LAMC3 (103670411): laminin subunit gamma-3 [K06247]
ITGA2B (103665592): integrin alpha-IIb [K06476]
ITGA2 (103664633): integrin alpha-2 [K06481]
ITGA3 (103660962): LOW QUALITY PROTEIN: integrin alpha-3 [K06482]
ITGA6 (103659892): integrin alpha-6 isoform X1 [K06485]
ITGAV (103659655): integrin alpha-V isoform X1 [K06487]
RB1 (103677688): retinoblastoma-associated protein [K06618]
ABL1 (103670413): tyrosine-protein kinase ABL1 [K06619; EC 2.7.10.2]
E2F3 (103678383): transcription factor E2F3 isoform X1 [K06620]
103666989: cyclin-dependent kinase inhibitor 2A [K06621]
CDKN1B (103677760): cyclin-dependent kinase inhibitor 1B [K06624]
CDKN1A (103665536): cyclin-dependent kinase inhibitor 1 isoform X1 [K06625]
CCNE1 (103661328): G1/S-specific cyclin-E1 isoform X1 [K06626]
CCNE2 (103661444): G1/S-specific cyclin-E2 [K06626]
CCNA2 (103661798): cyclin-A2 [K06627]
CCNA1 (103664372): cyclin-A1 [K06627]
MDM2 (103656869): E3 ubiquitin-protein ligase Mdm2 [K06643; EC 2.3.2.27]
DCC (103665235): deleted in colorectal carcinoma [K06765]
FOXO1 (103677704): forkhead box protein O1 [K07201]
MTOR (103666660): serine/threonine-protein kinase mTOR [K07203; EC 2.7.11.1]
IKBKB (103677059): inhibitor of nuclear factor kappa-B kinase subunit beta [K07209; EC 2.7.11.10]
IKBKG (103679680): NF-kappa-B essential modulator isoform X1 [K07210]
SLC2A1 (103670822): solute carrier family 2, facilitated glucose transporter member 1 isoform X1 [K07299]
ARHGEF12 (103662491): rho guanine nucleotide exchange factor 12 isoform X1 [K07532]
GNB3 (103656186): guanine nucleotide-binding protein G(I)/G(S)/G(T) subunit beta-3 [K07825]
GNG2 (103672837): guanine nucleotide-binding protein G(I)/G(S)/G(O) subunit gamma-2 [K07826]
KRAS (103665244): GTPase KRas isoform X1 [K07827]
NRAS (103669422): GTPase NRas [K07828]
RALA (103674594): ras-related protein Ral-A [K07834]
RALB (103658585): ras-related protein Ral-B [K07835]
RAC2 (103676407): ras-related C3 botulinum toxin substrate 2 isoform X1 [K07860]
RAC3 (103666008): ras-related C3 botulinum toxin substrate 3 isoform X1 [K07861]
RASSF5 (103671019): LOW QUALITY PROTEIN: ras association domain-containing protein 5 [K08015]
ADCY1 (103674675): adenylate cyclase type 1 [K08041; EC 4.6.1.1]
ADCY2 (103679250): adenylate cyclase type 2 [K08042; EC 4.6.1.1]
ADCY3 (103671685): adenylate cyclase type 3 [K08043; EC 4.6.1.1]
ADCY4 (103679331): adenylate cyclase type 4 isoform X2 [K08044; EC 4.6.1.1]
ADCY5 (103678826): adenylate cyclase type 5 [K08045; EC 4.6.1.1]
ADCY6 (103675618): adenylate cyclase type 6 [K08046; EC 4.6.1.1]
ADCY7 (103673916): adenylate cyclase type 7 isoform X1 [K08047; EC 4.6.1.1]
ADCY8 (103661704): adenylate cyclase type 8 [K08048; EC 4.6.1.1]
ADCY9 (103668547): adenylate cyclase type 9 [K08049; EC 4.6.1.1]
HIF1A (103672464): hypoxia-inducible factor 1-alpha isoform X1 [K08268]
RUNX1 (103673224): runt-related transcription factor 1 isoform X1 [K08367]
LPAR5 (103656231): lysophosphatidic acid receptor 5 [K08390]
RXRA (103679944): retinoic acid receptor RXR-alpha isoform X1 [K08524]
RXRB (103665560): retinoic acid receptor RXR-beta isoform X1 [K08525]
RXRG (103658229): retinoic acid receptor RXR-gamma isoform X1 [K08526]
RARA (103662226): retinoic acid receptor alpha isoform X1 [K08527]
103681999: retinoic acid receptor beta [K08528]
PPARG (103669544): peroxisome proliferator-activated receptor gamma isoform X1 [K08530]
ESR1 (103666963): estrogen receptor [K08550]
ESR2 (103672317): estrogen receptor beta isoform X1 [K08551]
103681153: androgen receptor [K08557]
BIRC5 (103665963): baculoviral IAP repeat-containing protein 5 isoform X1 [K08731]
RALGDS (103670397): ral guanine nucleotide dissociation stimulator isoform X1 [K08732]
APPL1 (103675060): DCC-interacting protein 13-alpha [K08733]
MLH1 (103680847): DNA mismatch repair protein MLH1 [K08734]
MSH2 (103671767): DNA mismatch repair protein MSH2 [K08735]
MSH3 (103681472): DNA mismatch repair protein MSH3 [K08736]
MSH6 (103671242): DNA mismatch repair protein MSH6 [K08737]
103658902: cytochrome c [K08738]
103662923: cytochrome c [K08738]
121104237: cytochrome c [K08738]
RALBP1 (103662385): ralA-binding protein 1 [K08773]
TGFA (103671814): protransforming growth factor alpha isoform X1 [K08774]
BRCA2 (103664352): breast cancer type 2 susceptibility protein [K08775]
DAPK2 (103679099): death-associated protein kinase 2 isoform X1 [K08803; EC 2.7.11.1]
DAPK3 (103681831): death-associated protein kinase 3 isoform X1 [K08803; EC 2.7.11.1]
DAPK1 (103682208): death-associated protein kinase 1 isoform X1 [K08803; EC 2.7.11.1]
PIM2 (103668477): serine/threonine-protein kinase pim-2 isoform X1 [K08806; EC 2.7.11.1]
ARAF (103664348): serine/threonine-protein kinase A-Raf [K08845; EC 2.7.11.1]
BCR (103669198): breakpoint cluster region protein [K08878; EC 2.7.11.1]
CEBPA (103679654): CCAAT/enhancer-binding protein alpha [K09055]
HEY1 (103661365): hairy/enhancer-of-split related with YRPW motif protein 1 [K09091]
HEY2 (103663519): hairy/enhancer-of-split related with YRPW motif protein 2 isoform X1 [K09091]
HEYL (103666348): hairy/enhancer-of-split related with YRPW motif-like protein isoform X1 [K09091]
EPAS1 (103671227): endothelial PAS domain-containing protein 1 [K09095]
ARNT (103667537): aryl hydrocarbon receptor nuclear translocator isoform X1 [K09097]
NCOA1 (103671686): nuclear receptor coactivator 1 isoform X1 [K09101; EC 2.3.1.48]
103667987: coiled-coil domain-containing protein 6 [K09288]
NCOA4 (103667907): nuclear receptor coactivator 4 isoform X1 [K09289]
TPM3 (103668407): tropomyosin alpha-3 chain isoform X1 [K09290]
103668718: tropomyosin 3 [K09290]
TPR (103669375): nucleoprotein TPR isoform X1 [K09291]
TFG (103673261): protein TFG isoform X1 [K09292]
PAX8 (103671861): paired box protein Pax-8 [K09293]
NKX3-1 (121101889): homeobox protein Nkx-3.1 [K09348]
E2F2 (103666789): transcription factor E2F2 isoform X1 [K09389]
103672387: transcription factor PU.1 [K09438]
MITF (103674247): microphthalmia-associated transcription factor isoform X1 [K09455]
HSP90B1 (103676491): endoplasmin [K09487]
EGLN2 (103661051): prolyl hydroxylase EGLN2 isoform X1 [K09592; EC 1.14.11.29]
EGLN1 (103661877): egl nine homolog 1 isoform X1 [K09592; EC 1.14.11.29]
EGLN3 (103680905): prolyl hydroxylase EGLN3 isoform X1 [K09592; EC 1.14.11.29]
AGT (103661870): angiotensinogen [K09821]
TRAF4 (103667407): TNF receptor-associated factor 4 [K09848]
TRAF5 (103672476): TNF receptor-associated factor 5 isoform X1 [K09849]
RASSF1 (103674796): Ras association domain-containing protein 1 [K09850]
CXCL8 (103665307): interleukin-8 [K10030]
CXCL12 (103667923): stromal cell-derived factor 1 [K10031]
RUNX1T1 (103661423): protein CBFA2T1 [K10053]
PML (103679001): protein PML isoform X1 [K10054; EC 2.3.2.-]
ZBTB16 (103662371): zinc finger and BTB domain-containing protein 16 [K10055]
JUP (103672610): junction plakoglobin [K10056]
PMAIP1 (103676254): phorbol-12-myristate-13-acetate-induced protein 1 [K10131]
BBC3 (103657211): bcl-2-binding component 3 [K10132]
DDB2 (103672315): DNA damage-binding protein 2 isoform X1 [K10140]
CCND2 (103675743): G1/S-specific cyclin-D2 [K10151]
CCND3 (103664092): G1/S-specific cyclin-D3 isoform X2 [K10152]
KEAP1 (103678690): kelch-like protein 19 [K10456]
ZBTB17 (103666838): zinc finger and BTB domain-containing protein 17 isoform X1 [K10500]
PTCH2 (103670897): patched 2 [K11101]
TERT (103679263): telomerase reverse transcriptase [K11126; EC 2.7.7.49]
JAK1 (103663059): tyrosine-protein kinase JAK1 [K11217; EC 2.7.10.2]
JAK3 (103675167): tyrosine-protein kinase JAK3 isoform X1 [K11218; EC 2.7.10.2]
STAT1 (103659933): signal transducer and activator of transcription 1-alpha/beta isoform X1 [K11220]
STAT2 (103656206): signal transducer and activator of transcription 2 isoform X1 [K11221]
STAT4 (103659686): signal transducer and activator of transcription 4 [K11222]
STAT5A (103672571): signal transducer and activator of transcription 5A isoform X1 [K11223]
103672570: signal transducer and activator of transcription 5B [K11224]
STAT6 (103656427): signal transducer and activator of transcription 6 isoform X1 [K11225]
NCOA3 (103669689): nuclear receptor coactivator 3 isoform X1 [K11256; EC 2.3.1.48]
PTGS2 (103668648): prostaglandin G/H synthase 2 [K11987; EC 1.14.99.1]
SHH (103660977): sonic hedgehog protein [K11988]
ARHGEF1 (103680187): rho guanine nucleotide exchange factor 1 isoform X1 [K12330]
ARHGEF11 (103668671): rho guanine nucleotide exchange factor 11 [K12331]
103680455: LOW QUALITY PROTEIN: rho guanine nucleotide exchange factor 11-like [K12331]
103680621: LOW QUALITY PROTEIN: rho guanine nucleotide exchange factor 11-like [K12331]
103680778: LOW QUALITY PROTEIN: rho guanine nucleotide exchange factor 11-like [K12331]
121104344: LOW QUALITY PROTEIN: rho guanine nucleotide exchange factor 11-like [K12331]
RASGRP2 (103679557): RAS guanyl-releasing protein 2 isoform X1 [K12361]
RASGRP3 (103671590): ras guanyl-releasing protein 3 isoform X1 [K12362]
RASGRP4 (103661068): RAS guanyl-releasing protein 4 [K12363]
NOS2 (103667420): nitric oxide synthase, inducible [K13241; EC 1.14.13.39]
TGFB1 (103677394): transforming growth factor beta-1 proprotein isoform X1 [K13375]
TGFB2 (103658194): transforming growth factor beta-2 proprotein isoform X1 [K13376]
TGFB3 (103670922): transforming growth factor beta-3 proprotein [K13377]
IGF2 (103671056): insulin-like growth factor II isoform X1 [K13769]
BAK1 (103665481): bcl-2 homologous antagonist/killer [K14021]
EML4 (103671544): echinoderm microtubule-associated protein-like 4 isoform X1 [K15420]
ARNT2 (103660293): aryl hydrocarbon receptor nuclear translocator 2 [K15589]
BIRC2 (103662462): baculoviral IAP repeat-containing protein 2 [K16060]
103662463: baculoviral IAP repeat-containing protein 3-like [K16060]
BIRC7 (103660541): baculoviral IAP repeat-containing protein 7 isoform X2 [K16061]
BCL2L11 (103671504): bcl-2-like protein 11 isoform X8 [K16341]
EDN1 (103664910): endothelin-1 [K16366]
GLI1 (103656579): zinc finger protein GLI1 [K16797]
GLI2 (103658624): zinc finger protein GLI2 [K16798]
VEGFB (103679547): vascular endothelial growth factor B isoform X1 [K16858]
PGF (103671076): placenta growth factor isoform X1 [K16859]
PDGFB (103676520): platelet-derived growth factor subunit B isoform X1 [K17386]
ROCK2 (103660117): rho-associated protein kinase 2 [K17388; EC 2.7.11.39]
E2F1 (103674455): transcription factor E2F1 [K17454]
FGF1 (103663709): fibroblast growth factor 1 isoform X1 [K18496]
FGF2 (103661850): LOW QUALITY PROTEIN: fibroblast growth factor 2 [K18497]
KIF7 (103660257): kinesin family member 7 [K18806]
PLEKHG5 (103666890): pleckstrin homology domain-containing family G member 5 [K19464]
PRKCB (103668895): LOW QUALITY PROTEIN: protein kinase C beta type [K19662; EC 2.7.11.13]
PRKCG (103672914): protein kinase C gamma type [K19663; EC 2.7.11.13]
NOTCH2 (103677132): neurogenic locus notch homolog protein 2 [K20994]
NOTCH3 (103677204): neurogenic locus notch homolog protein 3 [K20995]
NOTCH4 (103682271): neurogenic locus notch homolog protein 4 [K20996]
BMP2 (103674423): bone morphogenetic protein 2 isoform X1 [K21283]
JAG2 (103676906): protein jagged-2 [K21635]
TXNRD2 (103669257): thioredoxin reductase 2, mitochondrial isoform X1 [K22182; EC 1.8.1.9]
TXNRD3 (103669473): thioredoxin reductase 3 [K22182; EC 1.8.1.9]
TXNRD1 (103676482): thioredoxin reductase 1, cytoplasmic isoform X1 [K22182; EC 1.8.1.9]
FGF23 (103675745): fibroblast growth factor 23 [K22428]
FGF21 (103657101): fibroblast growth factor 21 [K22429]
FGF19 (103671138): fibroblast growth factor 19 [K22603]
SMAD3 (103679154): mothers against decapentaplegic homolog 3 [K23605]
103672175: LOW QUALITY PROTEIN: glutathione S-transferase P-like [K23790; EC 2.5.1.18]
103679521: collagen alpha-1(I) chain-like isoform X1 [K23790; EC 2.5.1.18]
103679616: glutathione S-transferase P isoform X1 [K23790; EC 2.5.1.18]
